phaeogem Undaria pinnatifida: flavin biosynthesis II (archaea)
Organism: Undaria pinnatifida
7 reactions and 18 genes.

1. 3,4-Dihydroxy-2-butanone 4-phosphate synthase
   D-ribulose 5-phosphate => H+ + formate + 1-deoxy-L-glycero-tetrulose 4-phosphate  (cytosol)
   Genes: (UNPIN0369CG0160) or (UNPIN0123CG0210 and UNPIN2002CG0020) or (UNPIN0103CG0050) or (UNPIN0021CG0510) or (UNPIN0103CG0060 and UNPIN0103CG0050) or (UNPIN0347CG0060)

2. 6,7-Dimethyl-8-(1-D-ribityl)lumazine:6,7-dimethyl-8-(1-D-ribityl)
   5-amino-6-(D-ribitylamino)uracil + 1-deoxy-L-glycero-tetrulose 4-phosphate => H+ + 6,7-dimethyl-8-(1-D-ribityl)lumazine + phosphate + 2 H2O  (cytosol)
   Genes: UNPIN0307CG0020

3. 6,7-Dimethyl-8-(1-D-ribityl)lumazine:6,7-dimethyl-8-(1-D-ribityl)
   2 6,7-dimethyl-8-(1-D-ribityl)lumazine + H+ => 5-amino-6-(D-ribitylamino)uracil + riboflavin  (cytosol)
   Genes: (UNPIN0307CG0020) or (UNPIN0576CG0080)

4. ATP:FMN adenylyltransferase
   FMN + ATP + H+ <=> FAD + diphosphate  (cytosol)
   Genes: (UNPIN0231CG0030) or (UNPIN0152CG0050) or (UNPIN0118CG0010) or (UNPIN0245CG0230 and UNPIN0118CG0010) or (UNPIN3568CG0010 and UNPIN0020CG0690) or (UNPIN0152CG0060) or (UNPIN0152CG0050 and UNPIN0152CG0060) or (UNPIN0245CG0230)

5. 2,5-diamino-6-ribosylamino-4(3H)-pyrimidinone 5'-phosphate reductase
   2,5-diamino-6-(5-phospho-D-ribosylamino)pyrimidin-4(3H)-one + NADH + H+ => 2,5-diamino-6-(5-phospho-D-ribitylamino)pyrimidin-4(3H)-one + NAD+  (cytosol)
   Genes: UNPIN0103CG0050

6. 2,5-diamino-6-(5-phosphoribitylamino)pyrimidin-4(3H)-one deaminase
   H+ + 2,5-diamino-6-(5-phospho-D-ribitylamino)pyrimidin-4(3H)-one + H2O => 5-amino-6-(5-phospho-D-ribitylamino)uracil + ammonium  (cytosol)
   Genes: (UNPIN0789CG0020) or (UNPIN0123CG0210 and UNPIN2002CG0020) or (UNPIN0103CG0050) or (UNPIN0103CG0060 and UNPIN0103CG0050)

7. pyrimidine phosphatase
   5-amino-6-(5-phospho-D-ribitylamino)uracil + H2O => 5-amino-6-(D-ribitylamino)uracil + phosphate  (cytosol)
   Genes: UNPIN0004CG0580

Genes: UNPIN0369CG0160, UNPIN0123CG0210, UNPIN2002CG0020, UNPIN0103CG0050, UNPIN0021CG0510, UNPIN0103CG0060, UNPIN0347CG0060, UNPIN0231CG0030, UNPIN0152CG0050, UNPIN0118CG0010, UNPIN0245CG0230, UNPIN3568CG0010, UNPIN0020CG0690, UNPIN0152CG0060, UNPIN0307CG0020, UNPIN0576CG0080, UNPIN0004CG0580, UNPIN0789CG0020